Coenzyme metabolism > prenylquinone biosynthesis > ubiquinone biosynthesis
Acer truncatum, MapMan bin assignment (PLAZA 5.0)

Identifier: 7.8.3
Parent bin: Coenzyme metabolism > prenylquinone biosynthesis
Child terms with annotated genes: Coenzyme metabolism > prenylquinone biosynthesis > ubiquinone biosynthesis > 4-hydroxybenzoate:polyprenyl diphosphate transferase (COQ2) (1); Coenzyme metabolism > prenylquinone biosynthesis > ubiquinone biosynthesis > hexaprenyldihydroxybenzoate O-methyltransferase (COQ3) (1); Coenzyme metabolism > prenylquinone biosynthesis > ubiquinone biosynthesis > C-methyltransferase (COQ5) (1); Coenzyme metabolism > prenylquinone biosynthesis > ubiquinone biosynthesis > hydroxylase (COQ6) (1)

Coenzyme metabolism > prenylquinone biosynthesis > ubiquinone biosynthesis > 4-hydroxybenzoate:polyprenyl diphosphate transferase (COQ2) (1):
- Atru.chr11.479

Coenzyme metabolism > prenylquinone biosynthesis > ubiquinone biosynthesis > hexaprenyldihydroxybenzoate O-methyltransferase (COQ3) (1):
Atru.chr6.3556

Coenzyme metabolism > prenylquinone biosynthesis > ubiquinone biosynthesis > C-methyltransferase (COQ5) (1):
- Atru.chr7.820

Coenzyme metabolism > prenylquinone biosynthesis > ubiquinone biosynthesis > hydroxylase (COQ6) (1):
- Atru.chr4.1761
